ceramide and sphingolipid recycling and degradation (yeast) in Ectocarpus fasciculatus
Subsystem of 16bestgem Ectocarpus fasciculatus MALE, a genome-scale metabolic model of Ectocarpus fasciculatus. It holds 7 reactions and 17 genes.

1. Phytoceramidase (CERAMIDASE-YEAST-RXN)
   a very-long-chain (2'R)-2'-hydroxy-phytoceramide + H2O => a phytosphingosine + a very-long-chain (2R)-2-hydroxy fatty acid  (cytosol)
   Genes: E_fasciculatus_M_contig8_17672_1

2. RXN-13733
   a dihydroceramide + H2O <=> sphinganine + a carboxylate  (cytosol)
   Genes: E_fasciculatus_M_contig8_17672_1

3. ATP:sphinganine 1-phosphotransferase (SPHINGANINE-KINASE-RXN)
   sphinganine + ATP => sphinganine 1-phosphate + ADP + H+  (cytosol)
   Genes: (E_fasciculatus_M_contig114_1699_1) or (E_fasciculatus_M_contig98_19085_1) or (E_fasciculatus_M_contig3_10008_1 and E_fasciculatus_M_contig114_1699_1)

4. Sphinganine-1-phosphate pamlmitaldehyde-lyase (SPHINGANINE-1-PHOSPHATE-ALDOLASE-RXN)
   sphinganine 1-phosphate => hexadecanal + O-phosphoethanolamine  (cytosol)
   Genes: E_fasciculatus_M_contig9_18535_1

5. Palmitate:CoA ligase (AMP-forming) (RXN-9623)
   palmitate + coenzyme A + ATP => palmitoyl-CoA + diphosphate + AMP  (cytosol)
   Genes: (E_fasciculatus_M_contig19_5877_1) or (E_fasciculatus_M_contig206_6840_1 and E_fasciculatus_M_contig206_6844_1) or (E_fasciculatus_M_contig13_2617_1) or (E_fasciculatus_M_contig58_15035_1) or (E_fasciculatus_M_contig43_13001_1) or (E_fasciculatus_M_contig206_6844_1) or (E_fasciculatus_M_contig63_15826_1) or (E_fasciculatus_M_contig13_2662_1) or (E_fasciculatus_M_contig206_6840_1) or (E_fasciculatus_M_contig24_8006_1) or (E_fasciculatus_M_contig152_4088_1) or (E_fasciculatus_M_contig56_14845_1 and E_fasciculatus_M_contig56_14844_1)

6. PHS kinase (RXN3O-458)
   ATP + phytosphingosine => H+ + phytosphingosine (C18) 1-phosphate + ADP  (cytosol)
   Genes: (E_fasciculatus_M_contig114_1699_1) or (E_fasciculatus_M_contig98_19085_1) or (E_fasciculatus_M_contig3_10008_1 and E_fasciculatus_M_contig114_1699_1)

7. RXN-13729
   phytosphingosine (C18) 1-phosphate => (R)-2-hydroxyhexadecanal + O-phosphoethanolamine  (cytosol)
   Genes: E_fasciculatus_M_contig9_18535_1